Plant polysaccharide degradation in Clostridium stercorarium subsp stercorarium DSM 8532
Subsystem of AGORA2 Clostridium stercorarium subsp stercorarium DSM 8532, a genome-scale metabolic model of Clostridium stercorarium subsp stercorarium DSM 8532, version 2.01. It holds 6 reactions and 4 genes.

reaction | equation | compartment | EC | gene rule | PMID
ARABASE3e: arabinotriose arabinosidase | Arabinotriose + 2 H2O → 3 L-arabinose | extracellular space | 3.2.1.55 | CLST_RS02840 | -
CELLUL_DEGe: Cellulose degradation, assumed extracellular | Cellulose, chain length 500 glc_D assumed, DOI: 10.1002/anie.200460587 + 499 H2O → 500 D-glucose | extracellular space | 3.2.1.21 | - | -
GALS3: a-galactosidase (melibiose) | H2O + Melibiose → D-Galactose + D-glucose | cytosol | 3.2.1.22 | CLST_RS02080 or CLST_RS03980 or CLST_RS07760 | -
STYSGH: a-galactosidase (stachyose) | H2O + Stachyose ⇌ D-Galactose + Raffinose | cytosol | 3.2.1.22 | CLST_RS03980 or CLST_RS07760 or CLST_RS02080 | -
RAFGH: Raffinose galactohydrolase | H2O + Raffinose → D-Galactose + Sucrose | cytosol | 3.2.1.22 | CLST_RS07760 or CLST_RS03980 or CLST_RS02080 | -
SUCR: sucrose hydrolyzing enzyme | H2O + Sucrose → D-Fructose + D-glucose | cytosol | 3.2.1.26 | - | -

Genes: CLST_RS02840, CLST_RS02080, CLST_RS03980, CLST_RS07760